# Sulfur metabolism - Shewanella bicestrii
KEGG pathway sbj00920
Organism: Shewanella bicestrii (Prokaryotes > Bacteria > other Gammaproteobacteria > Shewanella)
Projected from a reference pathway through KEGG orthologs, so not all of it need apply to this organism.
Class: Metabolism > Energy metabolism

Assimilatory sulfate reduction, sulfate => H2S (module M00176, complete in this genome)
1. Sulfate <=> Adenylyl sulfate. ATP + Sulfate <=> Diphosphate + Adenylyl sulfate (R00529, EC 2.7.7.4). Catalysed by sulfate adenylyltransferase subunit 1: CF168_16470; sulfate adenylyltransferase subunit 2: CF168_16475.
2. Adenylyl sulfate => 3'-Phosphoadenylyl sulfate. ATP + Adenylyl sulfate <=> ADP + 3'-Phosphoadenylyl sulfate (R00509, EC 2.7.1.25). Catalysed by adenylylsulfate kinase: cysC (CF168_16460).
3. 3'-Phosphoadenylyl sulfate => Sulfite. Thioredoxin + 3'-Phosphoadenylyl sulfate <=> Thioredoxin disulfide + Sulfite + Adenosine 3',5'-bisphosphate (R02021, EC 1.8.4.8). Catalysed by phosphoadenosine phosphosulfate reductase: CF168_16505.
4. Sulfite <=> Hydrogen sulfide. Hydrogen sulfide + 3 NADP+ + 3 H2O <=> Sulfite + 3 NADPH + 3 H+ (R00858, EC 1.8.1.2). Catalysed by sulfite reductase (NADPH) flavoprotein alpha-component: CF168_16515; sulfite reductase (NADPH) hemoprotein beta-component: cysI (CF168_16510).

Cysteine biosynthesis, serine => cysteine (module M00021, complete in this genome)
1. L-Serine => O-Acetyl-L-serine. L-Serine + Acetyl-CoA <=> O-Acetyl-L-serine + CoA (R00586, EC 2.3.1.30). Catalysed by serine O-acetyltransferase: cysE (CF168_09400).
2. O-Acetyl-L-serine + Hydrogen sulfide => L-Cysteine. O-Acetyl-L-serine + Hydrogen sulfide <=> L-Cysteine + Acetate (R00897, EC 2.5.1.47). Catalysed by cysteine synthase: cysK (CF168_12960).

Further reactions
* 3-(Methylthio)propanoyl-CoA => 3-(Methylthio)acryloyl-CoA. 3-(Methylthio)propanoyl-CoA + Acceptor <=> 3-(Methylthio)acryloyl-CoA + Reduced acceptor (R11130, EC 1.3.99.41). Catalysed by 3-(methylsulfanyl)propanoyl-CoA dehydrogenase: CF168_08140, CF168_10770.
* Thiosulfate => Tetrathionate. 2 Thiosulfate + 2 Ferricytochrome c <=> Tetrathionate + 2 Ferrocytochrome c (R00029, EC 1.8.2.2). Catalysed by thiosulfate dehydrogenase: CF168_02755.
* 3'-Phosphoadenylyl sulfate => Adenylyl sulfate. 3'-Phosphoadenylyl sulfate + H2O <=> Adenylyl sulfate + Orthophosphate (R00508, EC 3.1.3.7). Catalysed by 3'(2'), 5'-bisphosphate nucleotidase: cysQ (CF168_00875), cysQ (CF168_06940).
* O-Succinyl-L-homoserine + Hydrogen sulfide => Succinate + L-Homocysteine. O-Succinyl-L-homoserine + Hydrogen sulfide <=> L-Homocysteine + Succinate (R01288, EC 2.5.1.48). Catalysed by cystathionine gamma-synthase: metB (CF168_02720).
* Dimethyl sulfoxide => Dimethyl sulfide. Dimethyl sulfide + Menaquinone + H2O <=> Dimethyl sulfoxide + Menaquinol (R09501, EC 1.8.5.3). Catalysed by anaerobic dimethyl sulfoxide reductase subunit A: CF168_01440; anaerobic dimethyl sulfoxide reductase subunit B: dmsB (CF168_01435).
* Thiosulfate => Sulfite. Thiosulfate + Cyanide ion <=> Sulfite + Thiocyanate (R01931, EC 2.8.1.1). Catalysed by thiosulfate/3-mercaptopyruvate sulfurtransferase: CF168_05330; thiosulfate sulfurtransferase: CF168_20715.
* Thiosulfate <=> Hydrogen sulfide + Sulfite. Thiosulfate + Menaquinol <=> Sulfite + Hydrogen sulfide + Menaquinone (R10149, EC 1.8.5.5). Catalysed by thiosulfate reductase / polysulfide reductase chain A: CF168_02695.
* Tetrathionate => Thiosulfate. Tetrathionate + 2 e- <=> 2 Thiosulfate (R10150). Catalysed by tetrathionate reductase subunit A: CF168_17650; tetrathionate reductase subunit B: CF168_17640; tetrathionate reductase subunit C: CF168_17645.
* Acrylic acid <=> Propanoate (R13556, EC 1.3.-.-). Catalysed by acrylate reductase flavoprotein subunit: CF168_13310; acrylate reductase cytochrome subunit: CF168_13300.
* L-Homoserine => O-Succinyl-L-homoserine. Succinyl-CoA + L-Homoserine <=> CoA + O-Succinyl-L-homoserine (R01777, EC 2.3.1.46). Catalysed by homoserine O-succinyltransferase/O-acetyltransferase: CF168_07035.

Other genes on the map
* CF168_04860: thiosulfate transporter subunit [K02048]
* cysT (CF168_04855): sulfate ABC transporter permease subunit CysT [K02046]
* cysW (CF168_04850): sulfate ABC transporter permease subunit CysW [K02047]
* CF168_04845: sulfate ABC transporter ATP-binding protein [K02045; EC 7.3.2.3]

Modules complete in this genome
* Cysteine biosynthesis, serine => cysteine (M00021)
* Assimilatory sulfate reduction, sulfate => H2S (M00176)
